Nutrient uptake > metal homeostasis > iron > chelation-based strategy uptake > phytosiderophore biosynthesis
Tripterygium wilfordii, MapMan bin assignment (PLAZA 5.0)

Identifier: 25.4.2.2.1
Parent bin: Nutrient uptake > metal homeostasis > iron > chelation-based strategy uptake
Child terms with annotated genes: Nutrient uptake > metal homeostasis > iron > chelation-based strategy uptake > phytosiderophore biosynthesis > nicotianamine synthase (5)

Nutrient uptake > metal homeostasis > iron > chelation-based strategy uptake > phytosiderophore biosynthesis > nicotianamine synthase (5):
TWI12G0867, TWI34G0556, TWI53G1250, TWI56G1441, TWI63G0706
